Organism: Arabis alpina
Source: PlantRegMap
Method: promoter motif matches that lie in conserved elements or pass the FunTFBS conservation filter

Targets with a functional binding site (FunTFBS) (17):
AALP_AA3G178900, AALP_AA7G092200, AALP_AA3G088000, AALP_AA3G026200, AALP_AA1G168000, AALP_AA6G080700, AALP_AA3G243300, AALP_AA6G040400, AALP_AA5G086800, AALP_AA6G055600, AALP_AA7G121500, AALP_AA8G172000, AALP_AA7G121400, AALP_AA3G141300, AALP_AA1G137300, AALP_AA5G008800, AALP_AA8G445200

Targets with a motif in a conserved element (98):
AALP_AAs66747U001600, AALP_AA2G126500, AALP_AA4G112800, AALP_AA3G081300, AALP_AA1G069700, AALP_AAs42697U000300, AALP_AA2G247300, AALP_AA8G184100, AALP_AA4G150500, AALP_AA8G198000, AALP_AA5G187100, AALP_AA1G170600, AALP_AA3G263700, AALP_AA8G517500, AALP_AA8G129900, AALP_AA3G185100, AALP_AA4G181900, AALP_AA3G156600, AALP_AA5G005100, AALP_AA2G178600, AALP_AA1G261600, AALP_AA6G106000, AALP_AA3G342000, AALP_AA8G490900, AALP_AA4G214600,
AALP_AA7G131400, AALP_AA8G063800, AALP_AA6G313400, AALP_AA3G137200, AALP_AAs66093U000100, AALP_AA7G064000, AALP_AA3G158700, AALP_AA2G121100, AALP_AA1G167000, AALP_AA8G148400, AALP_AA4G214100, AALP_AA8G066300, AALP_AA1G045800, AALP_AA5G259300, AALP_AA1G000600, AALP_AA8G308500, AALP_AA2G212000, AALP_AA6G294300, AALP_AA3G214700, AALP_AA1G234700, AALP_AA4G207600, AALP_AA7G229000, AALP_AA8G323200, AALP_AA2G178500, AALP_AA5G053700,
AALP_AA3G339900, AALP_AA6G258600, AALP_AA8G092300, AALP_AA6G142400, AALP_AA8G479000, AALP_AA7G010900, AALP_AA8G394400, AALP_AA6G010300, AALP_AA6G195700, AALP_AA8G058700, AALP_AA7G152500, AALP_AA8G423600, AALP_AA3G165400, AALP_AA3G339800, AALP_AA7G253900, AALP_AA3G211500, AALP_AAs61025U000100, AALP_AA4G147700, AALP_AA8G055600, AALP_AA8G111600, AALP_AA4G058900, AALP_AA1G174300, AALP_AA8G257500, AALP_AA8G291600, AALP_AA5G291700,
AALP_AA1G047600, AALP_AA7G201200, AALP_AA4G190400, AALP_AA4G108800, AALP_AA8G337600, AALP_AA7G133800, AALP_AA4G109500, AALP_AA5G008700, AALP_AA4G157900, AALP_AA8G127800, AALP_AAs60089U000100, AALP_AA2G190200, AALP_AAs45999U000400, AALP_AA8G037100, AALP_AAs48252U000900, AALP_AA1G025200, AALP_AA2G118000, AALP_AA6G027000, AALP_AA1G132200, AALP_AA4G039400, AALP_AA5G113700, AALP_AA8G078600, AALP_AA1G230300

Regulon: AALP_AA5G118000 targets
